Organism: Dorcoceras hygrometricum
Source: PlantRegMap
Method: promoter scan with the factor's binding motif, no further support

Genes with the motif in their promoter (1499):
F511_40653, F511_11409, F511_03250, F511_22495, F511_18673, F511_36052, F511_19386, F511_33832, F511_23366, F511_00384, F511_27857, F511_40523, F511_08603, F511_34575, F511_08817, F511_13468, F511_41717, F511_16332, F511_42130, F511_27408, F511_44104, F511_07910, F511_43982, F511_07558, F511_16686,
F511_01804, F511_04283, F511_09155, F511_07424, F511_16341, F511_27221, F511_36448, F511_20477, F511_16877, F511_14891, F511_07871, F511_33570, F511_29367, F511_35960, F511_34879, F511_40150, F511_43399, F511_29805, F511_36561, F511_10983, F511_36703, F511_32795, F511_07588, F511_22028, F511_20383,
F511_26549, F511_38927, F511_31831, F511_20955, F511_07574, F511_33385, F511_19503, F511_34504, F511_11634, F511_35765, F511_03699, F511_15879, F511_04847, F511_27899, F511_35748, F511_00505, F511_29941, F511_07629, F511_36112, F511_18793, F511_32865, F511_01039, F511_00826, F511_29117, F511_03704,
F511_12961, F511_11997, F511_16407, F511_11932, F511_22644, F511_19664, F511_37965, F511_09302, F511_22725, F511_34871, F511_08986, F511_41069, F511_16698, F511_22664, F511_01750, F511_07542, F511_15710, F511_37507, F511_05654, F511_22508, F511_30795, F511_33167, F511_31793, F511_35306, F511_35961,
F511_17897, F511_37831, F511_38507, F511_42641, F511_44236, F511_07344, F511_24405, F511_42114, F511_30579, F511_36793, F511_04551, F511_16106, F511_27766, F511_10002, F511_26583, F511_04793, F511_32979, F511_10015, F511_20518, F511_26531, F511_01943, F511_32369, F511_17629, F511_17330, F511_16794,
F511_17319, F511_33402, F511_17159, F511_42186, F511_33869, F511_37797, F511_42283, F511_12390, F511_30734, F511_26389, F511_18232, F511_18497, F511_45579, F511_30931, F511_07431, F511_15051, F511_20381, F511_34519, F511_24300, F511_13414, F511_03808, F511_22302, F511_34416, F511_20785, F511_26872,
F511_45263, F511_07539, F511_12166, F511_16137, F511_42034, F511_38099, F511_43579, F511_29465, F511_21995, F511_09874, F511_19702, F511_07903, F511_04020, F511_36643, F511_45942, F511_10029, F511_35723, F511_06264, F511_26727, F511_39645, F511_08706, F511_08068, F511_33400, F511_43786, F511_04596,
F511_01533, F511_02878, F511_38158, F511_41742, F511_21563, F511_45779, F511_21791, F511_37680, F511_38405, F511_03484, F511_41539, F511_42617, F511_09109, F511_14234, F511_31297, F511_09720, F511_35685, F511_03899, F511_26957, F511_33911, F511_38616, F511_46575, F511_40108, F511_36013, F511_31548,
F511_42003, F511_01535, F511_12181, F511_28433, F511_32877, F511_26767, F511_39313, F511_43947, F511_38977, F511_39836, F511_28173, F511_23310, F511_25434, F511_00031, F511_18134, F511_17945, F511_12556, F511_40345, F511_30149, F511_01519, F511_00143, F511_03526, F511_06459, F511_41851, F511_15163,
F511_44454, F511_25986, F511_01476, F511_34387, F511_00085, F511_13311, F511_25334, F511_40074, F511_22801, F511_26893, F511_43575, F511_23585, F511_29936, F511_42538, F511_03594, F511_05131, F511_30322, F511_43000, F511_33287, F511_09708, F511_25927, F511_15406, F511_27094, F511_40630, F511_38821,
F511_46380, F511_30390, F511_20698, F511_24723, F511_40491, F511_10551, F511_43002, F511_19879, F511_18901, F511_38522, F511_13399, F511_35832, F511_37070, F511_22826, F511_12528, F511_11433, F511_05535, F511_20374, F511_14171, F511_18151, F511_31630, F511_06656, F511_35287, F511_13447, F511_42434,
F511_32684, F511_12149, F511_17672, F511_07621, F511_03490, F511_33810, F511_26173, F511_41826, F511_16345, F511_07579, F511_03509, F511_27259, F511_21661, F511_22958, F511_25634, F511_29618, F511_38400, F511_25391, F511_15065, F511_09640, F511_41820, F511_31518, F511_11718, F511_35109, F511_43840,
F511_15880, F511_27830, F511_02012, F511_08801, F511_30666, F511_35086, F511_17884, F511_34632, F511_37580, F511_29972, F511_37485, F511_13897, F511_16126, F511_33765, F511_23196, F511_35411, F511_26909, F511_02942, F511_31775, F511_34032, F511_11161, F511_15074, F511_17689, F511_04944, F511_04255,
F511_33999, F511_25456, F511_01564, F511_41739, F511_23518, F511_27637, F511_06735, F511_42554, F511_37932, F511_13759, F511_42006, F511_19010, F511_22276, F511_46978, F511_20631, F511_29274, F511_23399, F511_36281, F511_08960, F511_06959, F511_26054, F511_07341, F511_20324, F511_12542, F511_26728,
F511_20530, F511_01529, F511_34705, F511_17010, F511_44045, F511_38028, F511_03932, F511_38626, F511_22775, F511_19514, F511_34555, F511_02448, F511_07073, F511_26200, F511_10814, F511_18138, F511_24767, F511_07921, F511_26578, F511_26086, F511_24498, F511_34396, F511_31003, F511_39699, F511_04370,
F511_41734, F511_06795, F511_20066, F511_44572, F511_13820, F511_10534, F511_09810, F511_42111, F511_27731, F511_18949, F511_02834, F511_26600, F511_00260, F511_26819, F511_26081, F511_04423, F511_13454, F511_02735, F511_04375, F511_33990, F511_28855, F511_36784, F511_00370, F511_38336, F511_39034,
F511_22300, F511_38713, F511_43619, F511_07641, F511_12496, F511_29538, F511_36944, F511_25618, F511_43913, F511_25512, F511_46720, F511_08204, F511_27723, F511_41886, F511_37637, F511_45473, F511_14469, F511_15891, F511_26066, F511_31470, F511_18722, F511_42549, F511_33796, F511_17256, F511_08141,
F511_35041, F511_04853, F511_23590, F511_20004, F511_13973, F511_23437, F511_18291, F511_02842, F511_12338, F511_03842, F511_11628, F511_03646, F511_21046, F511_23985, F511_45715, F511_32704, F511_30535, F511_19000, F511_25246, F511_24247, F511_41199, F511_11682, F511_32578, F511_02076, F511_22856,
F511_21149, F511_24327, F511_37565, F511_11757, F511_28192, F511_37508, F511_38714, F511_41333, F511_01604, F511_21828, F511_26598, F511_34282, F511_26374, F511_07371, F511_18205, F511_32885, F511_17053, F511_14664, F511_28921, F511_18614, F511_27250, F511_07763, F511_01704, F511_00159, F511_04165,
F511_43355, F511_14048, F511_15103, F511_27894, F511_26355, F511_43203, F511_40162, F511_36451, F511_32674, F511_26894, F511_11807, F511_02436, F511_25862, F511_31146, F511_30790, F511_12445, F511_46867, F511_23076, F511_25633, F511_40201, F511_40978, F511_26006, F511_17838, F511_15833, F511_14005,
F511_36727, F511_35575, F511_25938, F511_27249, F511_17646, F511_26725, F511_35800, F511_18859, F511_40469, F511_32664, F511_12407, F511_09986, F511_46024, F511_10248, F511_18627, F511_35684, F511_14888, F511_01136, F511_17479, F511_40749, F511_16641, F511_10879, F511_32091, F511_24856, F511_20416,
F511_24904, F511_35064, F511_34568, F511_34086, F511_11592, F511_04669, F511_00216, F511_23674, F511_38770, F511_34046, F511_06458, F511_38829, F511_33587, F511_38703, F511_30880, F511_40561, F511_30074, F511_33305, F511_09566, F511_43702, F511_43128, F511_16076, F511_23673, F511_44833, F511_10720,
F511_04038, F511_34752, F511_21080, F511_08932, F511_00055, F511_03421, F511_12948, F511_02514, F511_27790, F511_41607, F511_17944, F511_26950, F511_18398, F511_29167, F511_18960, F511_46894, F511_35950, F511_38814, F511_12825, F511_33213, F511_24916, F511_44186, F511_32219, F511_40684, F511_43841,
F511_18846, F511_45655, F511_40244, F511_25820, F511_23024, F511_36850, F511_25419, F511_37934, F511_30442, F511_00387, F511_11047, F511_01747, F511_33965, F511_20316, F511_04790, F511_18729, F511_42272, F511_10520, F511_02836, F511_37450, F511_45132, F511_04347, F511_12144, F511_33717, F511_18854,
F511_31030, F511_05043, F511_34905, F511_15138, F511_10860, F511_29033, F511_03958, F511_44708, F511_39341, F511_30026, F511_14108, F511_12133, F511_02582, F511_20277, F511_16504, F511_38924, F511_23619, F511_01974, F511_05857, F511_41403, F511_29600, F511_20436, F511_27418, F511_09605, F511_25372,
F511_27781, F511_17761, F511_20977, F511_04262, F511_27889, F511_08898, F511_42889, F511_28230, F511_42224, F511_40642, F511_11899, F511_16882, F511_33429, F511_06204, F511_15744, F511_29157, F511_09973, F511_37898, F511_30329, F511_29180, F511_28443, F511_40957, F511_10171, F511_26534, F511_15650,
F511_21436, F511_45729, F511_04824, F511_08659, F511_39393, F511_17264, F511_24689, F511_06366, F511_00559, F511_38294, F511_08136, F511_25767, F511_02965, F511_23714, F511_13365, F511_32348, F511_03458, F511_00732, F511_20533, F511_03927, F511_26563, F511_01749, F511_34279, F511_09783, F511_00180,
F511_39362, F511_21516, F511_32094, F511_20288, F511_09197, F511_37546, F511_41025, F511_24843, F511_34900, F511_25445, F511_19331, F511_43167, F511_01324, F511_29473, F511_20025, F511_40774, F511_35118, F511_40812, F511_37218, F511_26743, F511_45571, F511_36666, F511_05421, F511_22949, F511_09794,
F511_47707, F511_09263, F511_07982, F511_21336, F511_24409, F511_44816, F511_24717, F511_09929, F511_29016, F511_30843, F511_31982, F511_21451, F511_29822, F511_37002, F511_04608, F511_36381, F511_01587, F511_21737, F511_10251, F511_43409, F511_31748, F511_19009, F511_26888, F511_30490, F511_46567,
F511_26723, F511_33273, F511_10125, F511_13351, F511_09076, F511_25631, F511_12921, F511_27641, F511_35665, F511_08823, F511_02551, F511_07368, F511_07303, F511_27821, F511_20674, F511_43963, F511_01360, F511_16990, F511_42332, F511_35852, F511_10166, F511_31787, F511_07246, F511_01428, F511_29308,
F511_40163, F511_14580, F511_02133, F511_03978, F511_36160, F511_27771, F511_35808, F511_30004, F511_18947, F511_03981, F511_16191, F511_45368, F511_13464, F511_34614, F511_16038, F511_04078, F511_06016, F511_45633, F511_32415, F511_03804, F511_19429, F511_30801, F511_20050, F511_40669, F511_34862,
F511_27033, F511_41565, F511_29841, F511_41576, F511_29299, F511_09511, F511_11474, F511_05455, F511_30027, F511_22821, F511_41005, F511_31554, F511_32009, F511_07095, F511_46137, F511_15811, F511_20283, F511_14747, F511_02128, F511_31593, F511_23864, F511_41656, F511_44352, F511_36444, F511_26421,
F511_21671, F511_43981, F511_04473, F511_36988, F511_21543, F511_22188, F511_46412, F511_05249, F511_23302, F511_37295, F511_34360, F511_08700, F511_23015, F511_09555, F511_15706, F511_29917, F511_19394, F511_34445, F511_22424, F511_29347, F511_37737, F511_46317, F511_44048, F511_28247, F511_41036,
F511_16166, F511_04886, F511_40712, F511_30281, F511_18309, F511_08473, F511_31652, F511_36028, F511_34318, F511_00451, F511_42430, F511_12614, F511_35777, F511_42525, F511_08454, F511_09081, F511_02117, F511_30797, F511_18710, F511_40834, F511_18748, F511_06522, F511_44310, F511_33910, F511_39831,
F511_14611, F511_45008, F511_34817, F511_35735, F511_30654, F511_02873, F511_32137, F511_12263, F511_30262, F511_14607, F511_20974, F511_21727, F511_31686, F511_26232, F511_38381, F511_13877, F511_36851, F511_13434, F511_24423, F511_07454, F511_33823, F511_21349, F511_25568, F511_27298, F511_21242,
F511_04542, F511_18196, F511_24060, F511_39965, F511_02642, F511_14634, F511_42236, F511_27084, F511_11891, F511_42468, F511_37481, F511_22512, F511_21594, F511_30538, F511_03477, F511_43943, F511_39241, F511_14133, F511_34312, F511_20482, F511_35246, F511_38859, F511_34837, F511_02717, F511_30711,
F511_34437, F511_19916, F511_12886, F511_34968, F511_38779, F511_37611, F511_09599, F511_03933, F511_31626, F511_07408, F511_42007, F511_05514, F511_07530, F511_12711, F511_28986, F511_25102, F511_28257, F511_37306, F511_11812, F511_35650, F511_41010, F511_34531, F511_20435, F511_38868, F511_22921,
F511_13470, F511_32537, F511_37599, F511_42848, F511_21302, F511_32088, F511_32866, F511_00766, F511_16292, F511_23343, F511_04781, F511_30813, F511_04900, F511_09557, F511_33931, F511_43298, F511_08762, F511_17148, F511_04502, F511_20563, F511_15272, F511_42134, F511_15739, F511_04879, F511_22764,
F511_28987, F511_06868, F511_15003, F511_29741, F511_46777, F511_15698, F511_05184, F511_08711, F511_14946, F511_04700, F511_40131, F511_20648, F511_14424, F511_29142, F511_39712, F511_17946, F511_17250, F511_30092, F511_40165, F511_31394, F511_38451, F511_44328, F511_39557, F511_39610, F511_08220,
F511_21708, F511_25462, F511_23509, F511_44244, F511_44457, F511_04425, F511_09962, F511_23222, F511_19812, F511_45965, F511_36654, F511_28578, F511_14761, F511_30253, F511_29484, F511_00506, F511_24724, F511_07628, F511_39272, F511_06282, F511_26824, F511_16715, F511_29747, F511_38129, F511_04195,
F511_19166, F511_19121, F511_19480, F511_23917, F511_25520, F511_11166, F511_42278, F511_36356, F511_07328, F511_45236, F511_39224, F511_35925, F511_10498, F511_30459, F511_08313, F511_02480, F511_32330, F511_08198, F511_43276, F511_15299, F511_00071, F511_07337, F511_19521, F511_10468, F511_33375,
F511_28325, F511_03047, F511_05056, F511_39066, F511_44729, F511_11332, F511_06509, F511_30774, F511_29849, F511_27258, F511_39095, F511_15640, F511_41771, F511_15364, F511_43973, F511_28072, F511_33359, F511_37942, F511_16930, F511_26302, F511_28519, F511_39376, F511_12317, F511_16989, F511_27788,
F511_39837, F511_43717, F511_32473, F511_21450, F511_07864, F511_42704, F511_17432, F511_26719, F511_42931, F511_10536, F511_42297, F511_35216, F511_02763, F511_30975, F511_33417, F511_28132, F511_39603, F511_35089, F511_21128, F511_07291, F511_07080, F511_14920, F511_16913, F511_10938, F511_09298,
F511_21115, F511_02745, F511_35517, F511_19388, F511_24538, F511_01471, F511_31602, F511_18496, F511_40230, F511_23562, F511_25675, F511_45544, F511_41203, F511_24629, F511_38335, F511_22445, F511_15835, F511_03522, F511_38347, F511_13606, F511_15060, F511_37191, F511_17490, F511_35340, F511_31867,
F511_11677, F511_34815, F511_15635, F511_01400, F511_30273, F511_34795, F511_40203, F511_05884, F511_39450, F511_37398, F511_24088, F511_28116, F511_45277, F511_44570, F511_39239, F511_37008, F511_43131, F511_33022, F511_07869, F511_15434, F511_27872, F511_44123, F511_03975, F511_24573, F511_42823,
F511_25579, F511_41852, F511_14620, F511_04943, F511_47102, F511_46991, F511_34665, F511_40381, F511_04439, F511_34270, F511_38269, F511_15754, F511_24986, F511_23854, F511_19105, F511_36065, F511_36352, F511_25573, F511_08826, F511_25790, F511_41894, F511_45217, F511_00633, F511_44530, F511_16687,
F511_21963, F511_38139, F511_02566, F511_34530, F511_39609, F511_40309, F511_02606, F511_29137, F511_39235, F511_06383, F511_36871, F511_07800, F511_04912, F511_21700, F511_20295, F511_17137, F511_25454, F511_30942, F511_13309, F511_43962, F511_02000, F511_36696, F511_28404, F511_06934, F511_33021,
F511_08618, F511_11580, F511_18316, F511_32928, F511_05799, F511_36830, F511_35293, F511_22652, F511_20565, F511_05132, F511_18999, F511_38030, F511_18163, F511_41456, F511_15118, F511_28874, F511_08191, F511_06907, F511_36773, F511_01941, F511_19496, F511_09936, F511_36936, F511_02792, F511_01542,
F511_36686, F511_19996, F511_12454, F511_02026, F511_22163, F511_06690, F511_26154, F511_40739, F511_10689, F511_17110, F511_08545, F511_15931, F511_11259, F511_07060, F511_12568, F511_05271, F511_00673, F511_10497, F511_33594, F511_15509, F511_39532, F511_41772, F511_43831, F511_16068, F511_18581,
F511_02916, F511_26282, F511_02699, F511_23392, F511_29672, F511_02097, F511_41743, F511_35464, F511_45922, F511_31142, F511_30994, F511_17258, F511_04424, F511_30939, F511_20236, F511_33668, F511_15870, F511_27070, F511_11863, F511_19537, F511_11271, F511_01783, F511_46458, F511_40483, F511_23245,
F511_38061, F511_02442, F511_21190, F511_42729, F511_20433, F511_17400, F511_25043, F511_14727, F511_14284, F511_38942, F511_41691, F511_06548, F511_44830, F511_25769, F511_31064, F511_43260, F511_27851, F511_11014, F511_12205, F511_36154, F511_10132, F511_33038, F511_32101, F511_11046, F511_01389,
F511_13551, F511_02244, F511_07992, F511_39751, F511_14498, F511_07734, F511_07953, F511_10183, F511_03145, F511_09797, F511_30401, F511_43311, F511_45366, F511_19541, F511_21076, F511_33762, F511_20255, F511_01658, F511_10937, F511_30398, F511_36590, F511_32111, F511_20733, F511_40758, F511_17534,
F511_29785, F511_28274, F511_02193, F511_05751, F511_44955, F511_46704, F511_14912, F511_19546, F511_18613, F511_02689, F511_13111, F511_06456, F511_32590, F511_13526, F511_42952, F511_18579, F511_19136, F511_00584, F511_43714, F511_15135, F511_45853, F511_20037, F511_37159, F511_27832, F511_17541,
F511_39309, F511_41959, F511_12786, F511_40505, F511_18073, F511_10892, F511_36768, F511_20010, F511_11678, F511_05741, F511_19074, F511_01023, F511_15119, F511_38780, F511_28185, F511_42282, F511_20443, F511_40197, F511_13596, F511_24399, F511_19488, F511_15213, F511_11732, F511_39611, F511_07364,
F511_38565, F511_37883, F511_19668, F511_45456, F511_46531, F511_12356, F511_05490, F511_13407, F511_04394, F511_34408, F511_12306, F511_44199, F511_34826, F511_07516, F511_10333, F511_37061, F511_44204, F511_37094, F511_22380, F511_37410, F511_34735, F511_06989, F511_06926, F511_39503, F511_23574,
F511_11802, F511_39675, F511_36413, F511_25085, F511_05988, F511_07383, F511_04184, F511_09170, F511_31087, F511_29081, F511_34231, F511_37323, F511_38675, F511_08341, F511_09839, F511_35128, F511_45009, F511_29294, F511_29060, F511_21364, F511_43497, F511_27954, F511_40085, F511_30402, F511_11306,
F511_35943, F511_28645, F511_03962, F511_08793, F511_13578, F511_40775, F511_00448, F511_34464, F511_40854, F511_05006, F511_36593, F511_38288, F511_39785, F511_14831, F511_26404, F511_42958, F511_42008, F511_39220, F511_21350, F511_20059, F511_38155, F511_34877, F511_19252, F511_08662, F511_21122,
F511_42481, F511_36127, F511_05798, F511_02057, F511_19455, F511_21272, F511_21094, F511_07059, F511_16388, F511_44014, F511_20083, F511_02531, F511_15215, F511_29740, F511_36546, F511_23287, F511_41109, F511_41785, F511_39748, F511_22178, F511_17237, F511_10603, F511_04799, F511_24091, F511_26398,
F511_44613, F511_13366, F511_27316, F511_15543, F511_34884, F511_20432, F511_13786, F511_06450, F511_44910, F511_29205, F511_05557, F511_28473, F511_37618, F511_38692, F511_28166, F511_30869, F511_44120, F511_02828, F511_35395, F511_30244, F511_14427, F511_29307, F511_22865, F511_18251, F511_38261,
F511_30828, F511_06917, F511_27216, F511_11650, F511_37661, F511_17859, F511_42312, F511_07260, F511_02587, F511_01049, F511_03744, F511_13879, F511_22565, F511_35375, F511_13878, F511_33099, F511_22893, F511_15355, F511_19963, F511_22291, F511_35341, F511_15516, F511_35468, F511_09699

Regulon: F511_02893 targets
